gibberellin biosynthesis III (early C-13 hydroxylation)

Organism: Catharanthus roseus
Source: CroseusCyc enzyme list, placed on PMN pathways by enzyme name (computationally predicted pathway/genome database)

Steps:
1. gibberellin A12 + a reduced [NADPH-hemoprotein reductase] + dioxygen => gibberellin A53 + an oxidized [NADPH-hemoprotein reductase] + H2O (EC 1.14.14; RXN1F-143)
   enzyme: gibberellin C13 oxidase, encoded by CRO_117333
2. gibberellin A53 + 2-oxoglutarate + dioxygen => gibberellin44 (open lactone form) + CO2 + succinate (EC 1.14.11; RXN1F-167)
   enzyme: (gibberellin-53), 2-oxoglutarate:oxygen oxidoreductase, encoded by CRO_120839, CRO_112568, CRO_123296, CRO_105179
3. gibberellin44 (open lactone form) + 2-oxoglutarate + dioxygen => H2O + gibberellin A19 + succinate + CO2 (EC 1.14.11.12; RXN1F-168)
   enzyme: (gibberellin-44), 2-oxoglutarate:oxygen oxidoreductase, encoded by CRO_120839, CRO_112568, CRO_123296, CRO_105179
4. gibberellin A19 + 2-oxoglutarate + dioxygen => H+ + gibberellin A20 + 2 CO2 + succinate (EC 1.14.11; RXN1F-169)
   enzyme: (gibberellin-19), 2-oxoglutarate:oxygen oxidoreductase, encoded by CRO_120839, CRO_112568, CRO_123296
5. gibberellin A20 + 2-oxoglutarate + dioxygen => gibberellin A1 + succinate + CO2 (EC 1.14.11.15; RXN1F-170)
   no enzyme is linked to this step in the database
6. gibberellin A19 + 2-oxoglutarate + dioxygen => H+ + gibberellin A17 + succinate + CO2 (EC 1.14.11; RXN1F-101)
   no enzyme is linked to this step in the database
   follows step 3
7. H+ + gibberellin44 (open lactone form) + 2-oxoglutarate + dioxygen => gibberellin A38 + succinate + CO2 + H2O (EC 1.14.11; RXN-6524)
   no enzyme is linked to this step in the database
   follows step 2

Genes (5): CRO_117333, CRO_120839, CRO_112568, CRO_123296, CRO_105179

Identifier: PWY-5035
Pathway class: Gibberellin biosynthesis
Linked pathways: gibberellin A12 -> GA12 biosynthesis
Evidence in the reference record: experimental

Summary (from the reference record of this pathway):
General Information: At the time of this review, 136 fully characterized gibberellins (starting with GA1 [PMID 5638147]) have been identified in more than a hundred vascular plant species, seven bacteria and seven fungi [PMID 11986764]. Of these gibberellins only a few have biological activity. Many of the GAs identified early in the history of the discovery of these hormones are the ones which possess the highest biological activity. These include GA1, GA3, GA4, GA5, GA6 and GA7. GA1 is the most active GA for stem elongation in Zea mays and Pisum sativum, while GA4 is the most active GA in Cucurbitaceae and in Arabidopsis thaliana. GA3 (gibberellic acid), on the other hand, has been identified in more than 40 plants and is the major GA in the fungus Gibberella fujikuroi. GA3 is used commercially to promote seed germination, stem elongation and fruit growth. In Lolium, GA5 and GA6 have been shown to enhance flowering, whilst GA1 and GA4 enhanced stem elongation [PMID 12475622]. Gibberellins are diterpenes which, in higher plants, are synthesized in the plastids from glyceraldehyde-3-phosphate and pyruvate via the isopentenyl diphosphate (IPP). They all have either 19 or 20 carbon units grouped into either four or five ring systems (see C20 skeleton and C19 skeleton, respectively). The fifth ring is a lactone ring. GAs containing a tetracyclic ent-gibberellane structure (C20 skeleton) are called C20-GAs, whereas GAs containing a pentacyclic 20-nor-ent-gibberellane structure (C19 skeleton) are called C19-GAs. C20-GAs do not usually have biological activity but can be metabolized to active C19-GAs (note that not all C19-GAs are bioactive). Gibberellins are believed to be synthesized in young tissues of the shoot and also the developing seed. It is uncertain whether young root tissues also produce gibberellins. There is also some evidence that leaves may be the source of some biosynthesis.Active gibberellins show many physiological effects, each depending on the type of gibberellin present as well as the species of plant. Some of the physiological processes stimulated by gibberellins are: i) stimulation of stem elongation by stimulating cell division and elongation, ii) stimulation of bolting/flowering in response to long days, iii) interruption of seed dormancy in plants requiring stratification or light to induce germination, iv) stimulation of enzyme production (α-amylases) in germinating cereal grains for mobilization of seed reserves, v) induction of maleness in dioecious flowers (sex expression), vi) parthenocarpic (seedless) fruit development, and vii) delay of senescence in leaves and citrus fruits. Certain commercial chemicals which are used to stunt growth do so in part because they block the synthesis of gibberellins. Some of these chemicals are phosphon D, amo-1618, cycocel, ancymidol and paclobutrazol (more inhibitors of GA biosynthesis can be found in ). During active growth, the plant will maintain gibberellin homeostasis by metabolizing most gibberellins by rapid hydroxylation to inactive conjugates. Active gibberellin A3 is degraded much slower which helps to explain the symptoms observed in the disease bakanae caused by the rice pathogen Gibberella fujikuroi. This pathogen produces large amounts of GA3 which it secretes. Inactive conjugates might be stored or translocated via the phloem and xylem before their release (activation) at the proper time and in the proper tissue. This Pathway: GA12, the first true gibberellin is synthesized in plastids (see GA12 biosynthesis). It is then further oxidized in the cytosol to a wide range of gibberellins. Depending on the sequence of hydroxylation at the 3β- and 13-positions, parallel pathways branch from GA12 to the C19-GAs, the number and prevalence of these branch pathways varying from species to species. The presence of the early 13-hydroxylation branch pathway, a pathway originating from GA12 via GA53 and leading to the hydroxylated C19 GA1 has been demonstrated in many species including maize, rice, pea and Arabidopsis thaliana [PMID 10557253, 11117879, 9154988, 7630935]. Enzymes: The reactions of this pathway are catalyzed by 2-oxoglutarate-dependent dioxygenases. The first step of this pathway is performed by a gibberellin 13-hydroxylase which to date has not been identified in any of the plant species studied. This elusive enzyme allows for the conversion of GA12 to GA53. The following enzyme of this pathway, gibberellin 20-oxidase, catalyzes the removal of C-20, thereby forming the C19-skeleton in GA20. This enzyme performs the sequential oxidation of C-20 to the alcohol and aldehyde, followed by the removal of the C atom through formation of the 4, 10-lactone ring. The alcohol intermediate (GA44) must be in its open lactone form (free alcohol) to be catalyzed by the enzyme. It is however extracted from plants in its closed δ-lactone form (GIBBERELLIN-44) which is no longer oxidized by GA20-oxidases. Although it is not certain whether this form occurs naturally in planta or is an artifact of the extraction procedure, it is interesting to note that spinach cell-free extracts contain an enzyme able to catalyze the conversion of the δ-lactone form to its free alcohol form. Additional oxidation reactions leading to the formation of growth-active GAs such as GA1 are performed by gibberellin 3-oxidases which, depending on the species, are varyingly regiospecific.
